FoF1-type ATP synthase in Candidatus Methylospira mobilis Shm1

Genome GCF_009498235.1 (Gammaproteobacteria); 9 of 12 orthologous groups present.

- AtpA, FoF1-type ATP synthase, alpha subunit (COG0056; EC 7.1.2.2): F6R98_RS01620 (WP_153247460.1, 489 aa), F6R98_RS19855 (WP_265588161.1, 514 aa)
  ATP + H2O + 4 H(+)(in) = ADP + phosphate + 5 H(+)(out)
- AtpD, FoF1-type ATP synthase, beta subunit (COG0055; EC 7.1.2.2): F6R98_RS02785 (WP_153247665.1, 455 aa), F6R98_RS19865 (WP_153250557.1, 460 aa)
  ATP + H2O + 4 H(+)(in) = ADP + phosphate + 5 H(+)(out)
- AtpG, FoF1-type ATP synthase, gamma subunit (COG0224; EC 7.1.2.2): F6R98_RS01615 (WP_153247459.1, 266 aa), F6R98_RS19860 (WP_153250556.1, 287 aa)
  ATP + H2O + 4 H(+)(in) = ADP + phosphate + 5 H(+)(out)
- AtpH, FoF1-type ATP synthase, delta subunit (COG0712; EC 7.1.2.2): F6R98_RS01625 (WP_228125032.1, 249 aa), F6R98_RS19850 (WP_153250554.1, 178 aa)
  ATP + H2O + 4 H(+)(in) = ADP + phosphate + 5 H(+)(out)
- AtpC, FoF1-type ATP synthase, epsilon subunit (COG0355; EC 7.1.2.2): F6R98_RS02790 (WP_153247666.1, 133 aa), F6R98_RS19870 (WP_153250558.1, 139 aa)
  ATP + H2O + 4 H(+)(in) = ADP + phosphate + 5 H(+)(out)
- AtpB, FoF1-type ATP synthase, membrane subunit a (COG0356; EC 7.1.2.2): F6R98_RS02800 (WP_153247668.1, 225 aa), F6R98_RS19835 (WP_153250551.1, 259 aa)
  ATP + H2O + 4 H(+)(in) = ADP + phosphate + 5 H(+)(out)
- AtpF, FoF1-type ATP synthase, membrane subunit b or b' (COG0711; EC 7.1.2.2): F6R98_RS01625 (WP_228125032.1, 249 aa), F6R98_RS19845 (WP_153250553.1, 160 aa)
  ATP + H2O + 4 H(+)(in) = ADP + phosphate + 5 H(+)(out)
- AtpE, FoF1-type ATP synthase, membrane subunit c/Archaeal/vacuolar-type H+-ATPase, subunit K (COG0636; EC 7.1.2.2): F6R98_RS02805 (WP_153247669.1, 88 aa), F6R98_RS19840 (WP_228125267.1, 85 aa)
  ATP + H2O + 4 H(+)(in) = ADP + phosphate + 5 H(+)(out)
- AtpI, FoF1-type ATP synthase accessory protein AtpI (COG3312; EC 7.1.2.2): F6R98_RS19830 (WP_153250550.1, 125 aa)
  ATP + H2O + 4 H(+)(in) = ADP + phosphate + 5 H(+)(out)
Not found in this genome: AtpZ (COG5336), Atp1 (COG5756), AtpR (COG5757)
